Sphingolipid metabolism in Nematostella vectensis
Subsystem of Path2Models BMID000000140638, a genome-scale metabolic model of Nematostella vectensis. It holds 27 reactions and 27 genes.
The model assigns no subsystems; reactions are grouped by the KEGG pathway of their KEGG reaction, so a group may be only a fragment of its pathway. Arrows are two-way because the pipeline did not curate directions.

reaction | equation | compartment | EC | gene rule | PMID
3-sn-phosphatidate phosphohydrolase | H2O + (2S,3R)-2-azaniumyl-3-hydroxyoctadecyl phosphate <=> sphinganine + phosphate | intracellular | 3.1.3.-, 3.1.3.4 | NEMVE_v1g163601 or NEMVE_v1g216577 or NEMVE_v1g42019 or NEMVE_v1g93314 | -
N-acylsphingosine amidohydrolase | H2O + N-acyl-sphinganine <=> sphinganine + fatty acid anion | intracellular | 3.5.1.23 | NEMVE_v1g246414 | -
Phytoceramide amidohydrolase | H2O + N-acyl-4-hydroxysphinganine <=> fatty acid anion + 4-hydroxysphinganine | intracellular | 3.5.1.23 | NEMVE_v1g246414 | -
N-Acylsphingosine amidohydrolase | N-acylsphingosine + H2O <=> sphingosine(1+) + fatty acid anion | intracellular | 3.5.1.23 | NEMVE_v1g234171 or NEMVE_v1g246414 | -
acyl-CoA:sphingosine N-acyltransferase | H(+) + N-acylsphingosine + CoA <=> sphingosine(1+) + acyl-CoA | intracellular | 2.3.1.24 | NEMVE_v1g79235 or NEMVE_v1g96861 | -
acyl-CoA:sphingosine N-acyltransferase | H(+) + CoA + N-acyl-sphinganine <=> sphinganine + acyl-CoA | intracellular | 2.3.1.24 | NEMVE_v1g79235 or NEMVE_v1g96861 | -
acyl-CoA: phytosphingosine N-acyltransferase | CoA + N-acyl-4-hydroxysphinganine <=> acyl-CoA + 4-hydroxysphinganine | intracellular | 2.3.1.24 | NEMVE_v1g246414 | -
Sphinganine:NADP+ 3-oxidoreductase | H(+) + 3-dehydro-D-sphinganine + NADPH <=> sphinganine + NADP(+) | intracellular | 1.1.1.102 | NEMVE_v1g213557 | -
ATP:sphinganine 1-phosphotransferase | H(+) + (2S,3R)-2-azaniumyl-3-hydroxyoctadecyl phosphate + ADP <=> ATP + sphinganine | intracellular | 2.7.1.91 | NEMVE_v1g108592 | -
3-sn-phosphatidate phosphohydrolase | H2O + sphingosine 1-phosphate <=> sphingosine(1+) + phosphate | intracellular | 3.1.3.-, 3.1.3.4 | NEMVE_v1g216577 or NEMVE_v1g42019 or NEMVE_v1g93314 | -
ATP:sphingosine 1-phosphotransferase | H(+) + sphingosine 1-phosphate + ADP <=> sphingosine(1+) + ATP | intracellular | 2.7.1.91 | NEMVE_v1g108592 | -
R06519 | AH2 + dioxygen + N-acyl-sphinganine <=> N-acylsphingosine + 2 H2O + an oxidized electron acceptor | intracellular | 1.14.-.- | NEMVE_v1g174147 or NEMVE_v1g193358 | -
Sphingomyelin cholinephosphohydrolase | H2O + N-acyl-sphingosylphosphocholine <=> H(+) + N-acylsphingosine + choline phosphate | intracellular | 3.1.4.12, 3.1.4.3 | NEMVE_v1g105071 or NEMVE_v1g239044 or NEMVE_v1g243970 or NEMVE_v1g40552 | -
ATP:ceramide 1-phosphotransferase | H(+) + ADP + ceramide phosphate <=> N-acylsphingosine + ATP | intracellular | 2.7.1.138 | NEMVE_v1g84607 | -
3-sn-phosphatidate phosphohydrolase | H2O + ceramide phosphate <=> N-acylsphingosine + phosphate | intracellular | 3.1.3.-, 3.1.3.4 | NEMVE_v1g216577 or NEMVE_v1g42019 or NEMVE_v1g93314 | -
D-Glucosyl-N-acylsphingosine glucohydrolase | H2O + beta-D-glucosyl-(1<->1)-ceramide <=> N-acylsphingosine + D-glucopyranose | intracellular | 3.2.1.45, 3.2.1.62 | NEMVE_v1g168783 or NEMVE_v1g128774 | -
UDP-glucose:N-acylsphingosine D-glucosyltransferase | H(+) + UDP + beta-D-glucosyl-(1<->1)-ceramide <=> N-acylsphingosine + UDP-D-glucose(2-) | intracellular | 2.4.1.80 | NEMVE_v1g128774 or NEMVE_v1g168783 | -
CDP-choline:N-acylsphingosine cholinephosphotransferase | H(+) + CMP + N-acyl-sphingosylphosphocholine <=> N-acylsphingosine + CDP-choline(1-) | intracellular | 2.7.8.3 | NEMVE_v1g105071 or NEMVE_v1g239044 or NEMVE_v1g243970 or NEMVE_v1g40552 | -
ceramide:phosphatidylcholine cholinephosphotransferase | N-acylsphingosine + a 1,2-diacyl-sn-glycero-3-phosphocholine <=> N-acyl-sphingosylphosphocholine + 1,2-diacyl-sn-glycerol | intracellular | 2.7.8.27, 2.7.8.3 | NEMVE_v1g105071 or NEMVE_v1g239044 or NEMVE_v1g243970 or NEMVE_v1g40552 | -
Palmitoyl-CoA:L-serine C-palmitoyltransferase (decarboxylating) | H(+) + L-serine + palmitoyl-CoA <=> CoA + CO(2) + 3-dehydro-D-sphinganine | intracellular | 2.3.1.50 | NEMVE_v1g120739 or NEMVE_v1g241814 | -
Acylneuraminyl hydrolase | H2O + GM4 <=> H(+) + N-acetylneuraminate + D-galactosyl-N-acylsphingosine | intracellular | 3.2.1.18 | NEMVE_v1g210903 | -
3'-Phosphoadenylylsulfate:galactosylceramide 3'-sulfotransferase | galactosylceramide sulfate + adenosine 3',5'-bisphosphate <=> 3'-phosphoadenosine-5'-phosphosulfate + D-galactosyl-N-acylsphingosine | intracellular | 2.8.2.11 | NEMVE_v1g84172 | -
3'-Phosphoadenylylsulfate:digalactosylceramide 3'-sulfotransferase | lactosyl-N-acylsphingosine + 3'-phosphoadenosine-5'-phosphosulfate <=> adenosine 3',5'-bisphosphate + Digalactosylceramidesulfate | intracellular | 2.8.2.11 | NEMVE_v1g84172 | -
R06099 | H2O + lactosyl-N-acylsphingosine <=> beta-D-glucosyl-(1<->1)-ceramide + D-galactopyranose | intracellular | 3.2.1.23 | NEMVE_v1g161675 or NEMVE_v1g167821 or NEMVE_v1g237939 | -
UDP-galactose:beta-D-glucosyl-(1<->1)-ceramide beta-1,4-galactosyltransferase | H(+) + UDP + lactosyl-N-acylsphingosine <=> beta-D-glucosyl-(1<->1)-ceramide + UDP-alpha-D-galactose | intracellular | 2.4.1.274, 2.4.1.275 | NEMVE_v1g161675 or NEMVE_v1g167821 or NEMVE_v1g237939 | -
Sphinganine-1-phosphate pamlmitaldehyde-lyase | (2S,3R)-2-azaniumyl-3-hydroxyoctadecyl phosphate <=> phosphoethanolamine + hexadecanal | intracellular | 4.1.2.27 | NEMVE_v1g159899 | -
sphingosine-1-phosphate palmitaldehyde-lyase (phosphoethanolamine-forming) | trans-hexadec-2-enal + phosphoethanolamine <=> sphingosine 1-phosphate | intracellular | 4.1.2.-, 4.1.2.27 | NEMVE_v1g159899 | -

Genes: NEMVE_v1g163601, NEMVE_v1g216577, NEMVE_v1g42019, NEMVE_v1g93314, NEMVE_v1g246414, NEMVE_v1g79235, NEMVE_v1g96861, NEMVE_v1g174147, NEMVE_v1g193358, NEMVE_v1g105071, NEMVE_v1g239044, NEMVE_v1g243970, NEMVE_v1g40552, NEMVE_v1g84607, NEMVE_v1g120739, NEMVE_v1g241814, NEMVE_v1g213557, NEMVE_v1g84172, NEMVE_v1g210903, NEMVE_v1g161675, NEMVE_v1g167821, NEMVE_v1g237939, NEMVE_v1g168783, NEMVE_v1g128774, NEMVE_v1g234171, NEMVE_v1g108592, NEMVE_v1g159899